Organism: Cryobacterium luteum. Proteins placed by automatic annotation (unreviewed entries).

Sub-pathway: NH(3) and pyruvate from L-alanine
Step 1 of 1: alanine dehydrogenase (EC 1.4.1.1). Genes: ald (E3O10_09645, A0A1H8BVJ6), ald (E3O10_03975, A0A1H8FRR7)
  L-alanine + NAD(+) + H2O = pyruvate + NH4(+) + NADH + H(+) [RHEA:18405]

Pathway: L-alanine degradation via dehydrogenase pathway (amino-acid degradation) in Cryobacterium luteum.
